EMBL GEMs Haliscomenobacter hydrossis DSM 1100: Fatty Acid Metabolism
Organism: Haliscomenobacter hydrossis DSM 1100
3 reactions.
The model file names no subsystems; reactions are grouped by the subsystem or pathway that their identifiers have in BiGG, VMH, KEGG or MetaCyc, so a group may be only a fragment of its pathway.

- Dodecanoate (n-C12:0) + 3 H+ + Malonyl-CoA + 2 NADPH -> CO2 + CoA + H2O + 2 NADP+ + Tetradecanoate (n-C14:0) in the cytosol. Fatty acid synthase  n C140 (EC 2.3.1.85), no gene assigned.
- 3 H+ + Malonyl-CoA + 2 NADPH + Octadecanoate (n-C18:0) -> CO2 + CoA + H2O + 2 NADP+ + Arachidic acid in the cytosol. FAS200, no gene assigned.
- H2O + Phosphatidyl 1D myo inositol -> 1,2-Diacyl-sn-glycerol (dihexadecanoyl, n-C16:0) + H+ + 1D-myo-Inositol 1-phosphate in the cytosol. PLCD, no gene assigned.